Lipopolysaccharide Biosynthesis / Recycling in Vibrio natriegens NBRC 15636 = ATCC 14048 = DSM 759
Subsystem of model_VN_M9_vio-o2 (27410/group-assignment-2021-group_1_vibrio_natriegens_2021), a genome-scale metabolic model of Vibrio natriegens NBRC 15636 = ATCC 14048 = DSM 759. It holds 64 reactions and 35 genes.
The model file names no subsystems; reactions are grouped by the subsystem or pathway that their identifiers have in BiGG, VMH, KEGG or MetaCyc, so a group may be only a fragment of its pathway.

reaction | equation | compartment | EC | gene rule | PMID
Enterobacterial common antigen transferase (flippase, cytoplasm to periplasm) | Undecaprenyl-diphospho N-acetylglucosamine-N-acetylmannosaminuronate-N-acetamido-4,6-dideoxy-D-galactose [cytosol] => Undecaprenyl-diphospho N-acetylglucosamine-N-acetylmannosaminuronate-N-acetamido-4,6-dideoxy-D-galactose [periplasm] | several | - | - | -
Enterobacterial common antigen polymerase (periplasm) | 2 Undecaprenyl-diphospho N-acetylglucosamine-N-acetylmannosaminuronate-N-acetamido-4,6-dideoxy-D-galactose => (enterobacterial common antigen)x2 undecaprenyl-diphosphate + H+ + Undecaprenyl diphosphate | periplasm | - | - | -
Enterobacterial common antigen polymerase (periplasm) | (enterobacterial common antigen)x2 undecaprenyl-diphosphate + Undecaprenyl-diphospho N-acetylglucosamine-N-acetylmannosaminuronate-N-acetamido-4,6-dideoxy-D-galactose => (enterobacterial common antigen)x3 undecaprenyl-diphosphate + H+ + Undecaprenyl diphosphate | periplasm | - | - | -
Enterobacterial common antigen polymerase (periplasm) | (enterobacterial common antigen)x3 undecaprenyl-diphosphate + Undecaprenyl-diphospho N-acetylglucosamine-N-acetylmannosaminuronate-N-acetamido-4,6-dideoxy-D-galactose => (enterobacterial common antigen)x4 undecaprenyl-diphosphate + H+ + Undecaprenyl diphosphate | periplasm | - | - | -
Enterobacterial common antigen (x4) O-antigen ligase (periplasm) | Core oligosaccharide lipid A + (enterobacterial common antigen)x4 undecaprenyl-diphosphate => (enterobacterial common antigen)x4 core oligosaccharide lipid A + H+ + Undecaprenyl diphosphate | periplasm | - | - | -
Enterobacterial common antigen (x4) core oligosaccharide lipid A transport via ABC system (periplasm to extracellular) | ATP [cytosol] + H2O [cytosol] + (enterobacterial common antigen)x4 core oligosaccharide lipid A [periplasm] => ADP [cytosol] + H+ [cytosol] + Phosphate [cytosol] + (enterobacterial common antigen)x4 core oligosaccharide lipid A [extracellular space] | several | - | (WP_014233052.1 and WP_014233077.1 and WP_014233078.1) or (WP_014233052.1 and WP_014233077.1 and WP_014233078.1 and WP_020334475.1) or (WP_014233052.1 and WP_014233077.1 and WP_014233078.1 and WP_020334475.1 and WP_020334487.1) | -
KDO(2)-lipid IV A transport via ABC system (periplasm to extracellular) | ATP [cytosol] + H2O [cytosol] + KDO(2)-lipid IV(A) [periplasm] => ADP [cytosol] + H+ [cytosol] + Phosphate [cytosol] + KDO(2)-lipid IV(A) [extracellular space] | several | - | (WP_014233052.1 and WP_014233077.1 and WP_014233078.1) or (WP_014233052.1 and WP_014233077.1 and WP_014233078.1 and WP_020334475.1) or (WP_014233052.1 and WP_014233077.1 and WP_014233078.1 and WP_020334475.1 and WP_020334487.1) | -
3-deoxy -D-manno-octulosonic -acid 8-phosphate synthase | D-Arabinose 5-phosphate + H2O + Phosphoenolpyruvate => 3-Deoxy-D-manno-octulosonate 8-phosphate + Phosphate | cytosol | 2.5.1.55 | WP_005384095.1 | -
3-deoxy-manno-octulosonate-8-phosphatase | H2O + 3-Deoxy-D-manno-octulosonate 8-phosphate => 3-Deoxy-D-manno-2-octulosonate + Phosphate | cytosol | 3.1.3.45 | - | -
3-deoxy-manno-octulosonate cytidylyltransferase | CTP + 3-Deoxy-D-manno-2-octulosonate => CMP-3-deoxy-D-manno-octulosonate + Diphosphate | cytosol | 2.7.7.38 | WP_014231291.1 | -
3-deoxy-D-manno-octulosonic acid transferase | CMP-3-deoxy-D-manno-octulosonate + 2,3,2'3'-Tetrakis(beta-hydroxymyristoyl)-D-glucosaminyl-1,6-beta-D-glucosamine 1,4'-bisphosphate => CMP + H+ + KDO-lipid IV(A) | cytosol | 2.4.99.12 | WP_020335728.1 | -
3-deoxy-D-manno-octulosonic acid transferase | CMP-3-deoxy-D-manno-octulosonate + KDO-lipid IV(A) => CMP + H+ + KDO(2)-lipid IV(A) | cytosol | 2.4.99.13 | WP_020335728.1 | -
Endotoxin Synthesis (lauroyl transferase) | Dodecanoyl-ACP (n-C12:0ACP) + KDO(2)-lipid IV(A) => Acyl carrier protein + KDO(2)-lipid IV(A) with laurate | cytosol | 2.3.1.241 | WP_020336383.1 | -
UDP-N-acetylglucosamine acyltransferase | (R)-3-Hydroxytetradecanoyl-[acyl-carrier protein] + UDP-N-acetyl-D-glucosamine <=> Acyl carrier protein + UDP-3-O-(3-hydroxytetradecanoyl)-N-acetylglucosamine | cytosol | 2.3.1.129 | WP_020335139.1 or (WP_004406112.1 and WP_020335139.1) | -
UDP-3-O-acetylglucosamine deacetylase | H2O + UDP-3-O-(3-hydroxytetradecanoyl)-N-acetylglucosamine => Acetate + UDP-3-O-(3-hydroxytetradecanoyl)-D-glucosamine | cytosol | 3.5.1.108 | WP_014230807.1 | -
UDP-3-O-(3-hydroxymyristoyl)glucosamine acyltransferase | (R)-3-Hydroxytetradecanoyl-[acyl-carrier protein] + UDP-3-O-(3-hydroxytetradecanoyl)-D-glucosamine => Acyl carrier protein + H+ + UDP-2,3-bis(3-hydroxytetradecanoyl)glucosamine | cytosol | 2.3.1.191 | WP_020335141.1 | -
Lipid A disaccaride synthase | 2,3-Bis(3-hydroxytetradecanoyl)-beta-D-glucosaminyl 1-phosphate + UDP-2,3-bis(3-hydroxytetradecanoyl)glucosamine => H+ + Lipid A Disaccharide + UDP | cytosol | 2.4.1.182 | WP_020335138.1 | -
Tetraacyldisaccharide 4'kinase | ATP + Lipid A Disaccharide => ADP + H+ + 2,3,2'3'-Tetrakis(beta-hydroxymyristoyl)-D-glucosaminyl-1,6-beta-D-glucosamine 1,4'-bisphosphate | cytosol | 2.7.1.130 | WP_020332849.1 | -
UDP-sugar hydrolase | H2O + UDP-2,3-bis(3-hydroxytetradecanoyl)glucosamine => 2 H+ + 2,3-Bis(3-hydroxytetradecanoyl)-beta-D-glucosaminyl 1-phosphate + UMP | cytosol | 3.6.1.54 | WP_024372839.1 or WP_168165656.1 | -
Endotoxin Synthesis (myristoyl transferase) | KDO(2)-lipid IV(A) with laurate + Myristoyl-ACP (n-C14:0ACP) => Acyl carrier protein + KDO(2)-lipid (A) | cytosol | 2.3.1.243 | WP_020335730.1 | -
Heptosyltransferase I (LPS core synthesis) | ADP-L-glycero-D-manno-heptose + KDO(2)-lipid (A) => ADP + H+ + Heptosyl-kdo2-lipidA | cytosol | 2.4 | - | -
Heptosyltransferase II (LPS core synthesis) | ADP-L-glycero-D-manno-heptose + Heptosyl-kdo2-lipidA => ADP + H+ + Heptosyl-heptosyl-kdo2-lipidA | cytosol | 2 | WP_020335724.1 or WP_020335729.1 | -
LPS heptose kinase I (LPS core synthesis) | ATP + Heptosyl-heptosyl-kdo2-lipidA => ADP + H+ + Phospho-heptosyl-heptosyl-kdo2-lipidA | cytosol | - | - | -
Heptosyltransferase III (LPS core synthesis) | ADP-L-glycero-D-manno-heptose + Phospho-heptosyl-heptosyl-kdo2-lipidA => ADP + H+ + Heptosyl-phospho-heptosyl-heptosyl-kdo2-lipidA | cytosol | - | WP_020335724.1 | -
LPS heptose kinase II (LPS core synthesis) | ATP + Heptosyl-phospho-heptosyl-heptosyl-kdo2-lipidA => ADP + H+ + Phospho-heptosyl-phospho-heptosyl-heptosyl-kdo2-lipidA | cytosol | - | - | -
3-deoxy-D-manno-octulosonic acid transferase III (LPS core biosynthesis) | CMP-3-deoxy-D-manno-octulosonate + Phospho-heptosyl-phospho-heptosyl-heptosyl-kdo2-lipidA => CMP + H+ + Kdo-phospho-heptosyl-phospho-heptosyl-heptosyl-kdo2-lipidA | cytosol | - | - | -
Rhamnosyltransferase I (LPS core biosynthesis) | DTDP-L-rhamnose + Kdo-phospho-heptosyl-phospho-heptosyl-heptosyl-kdo2-lipidA => DTDP + H+ + Inner core oligosaccharide lipid A (E coli) | cytosol | - | - | -
Glucosyltransferase I (LPS core synthesis) | Inner core oligosaccharide lipid A (E coli) + UDPglucose => Glucosyl-inner core oligosaccharide lipid A + H+ + UDP | cytosol | - | WP_020335726.1 | -
Galactosyltransferase I (LPS core synthesis) | Glucosyl-inner core oligosaccharide lipid A + UDPglucose => Galactosyl-glucosyl-inner core oligosaccharide lipid A + H+ + UDP | cytosol | - | - | -
Glucosyltransferase II (LPS core synthesis) | Galactosyl-glucosyl-inner core oligosaccharide lipid A + UDPglucose => Glucosyl-galactosyl-glucosyl-inner core oligosaccharide lipid A + H+ + UDP | cytosol | - | - | -
Glucosyltransferase III (LPS core synthesis) | Glucosyl-galactosyl-glucosyl-inner core oligosaccharide lipid A + UDPglucose => Glucosyl-glucosyl-galactosyl-glucosyl-inner core oligosaccharide lipid A + H+ + UDP | cytosol | - | WP_020333161.1 | -
Heptosyltransferase IV (LPS core synthesis) | ADP-L-glycero-D-manno-heptose + Glucosyl-glucosyl-galactosyl-glucosyl-inner core oligosaccharide lipid A => ADP + Core oligosaccharide lipid A + H+ | cytosol | 2.4.1.56 | - | -
Core oligosaccharide lipid A transport via ABC system (periplasm) | ATP [cytosol] + Core oligosaccharide lipid A [cytosol] + H2O [cytosol] => ADP [cytosol] + H+ [cytosol] + Phosphate [cytosol] + Core oligosaccharide lipid A [periplasm] | several | - | WP_014231288.1 | -
Core oligosaccharide lipid A transport via ABC system (periplasm to extracellular) | ATP [cytosol] + H2O [cytosol] + Core oligosaccharide lipid A [periplasm] => ADP [cytosol] + H+ [cytosol] + Phosphate [cytosol] + Core oligosaccharide lipid A [extracellular space] | several | - | (WP_014233052.1 and WP_014233077.1 and WP_014233078.1) or (WP_014233052.1 and WP_014233077.1 and WP_014233078.1 and WP_020334475.1) or (WP_014233052.1 and WP_014233077.1 and WP_014233078.1 and WP_020334475.1 and WP_020334487.1) | -
4-amino-4-deoxy-L-arabinotransferase (LPS lipid A modification, periplasmic face of membrane)) | Core oligosaccharide lipid A + Undecaprenyl phosphate-4-amino-4-deoxy-L-arabinose => 4-Amino-4-deoxy-L-arabinose modified core oligosaccharide lipid A + Undecaprenyl phosphate | periplasm | - | WP_020335364.1 or WP_020335612.1 | -
Arabinose modified core oligosaccharide lipid A transport via ABC system (periplasm to extracellular) | ATP [cytosol] + H2O [cytosol] + 4-Amino-4-deoxy-L-arabinose modified core oligosaccharide lipid A [periplasm] => ADP [cytosol] + H+ [cytosol] + Phosphate [cytosol] + 4-Amino-4-deoxy-L-arabinose modified core oligosaccharide lipid A [extracellular space] | several | - | (WP_014233052.1 and WP_014233077.1 and WP_014233078.1) or (WP_014233052.1 and WP_014233077.1 and WP_014233078.1 and WP_020334475.1) or (WP_014233052.1 and WP_014233077.1 and WP_014233078.1 and WP_020334475.1 and WP_020334487.1) | -
Undecaprenyl phosphate transport (cytoplasm to periplasm) | Undecaprenyl phosphate [periplasm] => Undecaprenyl phosphate [cytosol] | several | - | - | -
O16 anitgen (x4) ligase (periplasm) | Core oligosaccharide lipid A + (O16 antigen)x4 undecaprenyl diphosphate => H+ + (O16 antigen)x4 core oligosaccharide lipid A + Undecaprenyl diphosphate | periplasm | - | - | -
O16 antigen (x4) core oligosaccharide lipid A transport via ABC system (periplasm to extracellular) | ATP [cytosol] + H2O [cytosol] + (O16 antigen)x4 core oligosaccharide lipid A [periplasm] => ADP [cytosol] + H+ [cytosol] + Phosphate [cytosol] + (O16 antigen)x4 core oligosaccharide lipid A [extracellular space] | several | - | (WP_014233052.1 and WP_014233077.1 and WP_014233078.1) or (WP_014233052.1 and WP_014233077.1 and WP_014233078.1 and WP_020334475.1) or (WP_014233052.1 and WP_014233077.1 and WP_014233078.1 and WP_020334475.1 and WP_020334487.1) | -
Lipid A transport via ABC system (periplasm) | ATP [cytosol] + H2O [cytosol] + KDO(2)-lipid (A) [cytosol] => ADP [cytosol] + H+ [cytosol] + Phosphate [cytosol] + KDO(2)-lipid (A) [periplasm] | several | - | WP_014231288.1 or WP_020335381.1 | -
Lipid A transport via ABC system (periplasm to extracellular) | ATP [cytosol] + H2O [cytosol] + KDO(2)-lipid (A) [periplasm] => ADP [cytosol] + H+ [cytosol] + Phosphate [cytosol] + KDO(2)-lipid (A) [extracellular space] | several | - | (WP_014233052.1 and WP_014233077.1 and WP_014233078.1) or (WP_014233052.1 and WP_014233077.1 and WP_014233078.1 and WP_020334475.1) or (WP_014233052.1 and WP_014233077.1 and WP_014233078.1 and WP_020334475.1 and WP_020334487.1) | -
Phosphoethanolamine transferase (c-C16:1) | KDO(2)-lipid (A) + Phosphatidylethanolamine (dihexadec-9enoyl, n-C16:1) => 1,2-Diacyl-sn-glycerol (dihexadec-9-enoyl, n-C16:1) + Phosphoethanolamine KDO(2)-lipid (A) | periplasm | - | WP_020334127.1 | -
Phosphoethanolamine lipid A transport via ABC system (periplasm to extracellular) | ATP [cytosol] + H2O [cytosol] + Phosphoethanolamine KDO(2)-lipid (A) [periplasm] => ADP [cytosol] + H+ [cytosol] + Phosphate [cytosol] + Phosphoethanolamine KDO(2)-lipid (A) [extracellular space] | several | - | (WP_014233052.1 and WP_014233077.1 and WP_014233078.1) or (WP_014233052.1 and WP_014233077.1 and WP_014233078.1 and WP_020334475.1) or (WP_014233052.1 and WP_014233077.1 and WP_014233078.1 and WP_020334475.1 and WP_020334487.1) | -
Phosphoethanolamine transferase (c-C16:1) | KDO(2)-lipid (A) + Phosphatidylethanolamine (dioctadec-11-enoyl, n-C18:1) => 1,2-Diacyl-sn-glycerol (dioctadec-11-enoyl, n-C18:1) + Phosphoethanolamine KDO(2)-lipid (A) | periplasm | - | WP_020334127.1 | -
Endotoxin Synthesis (palmitoleoyl ACP) | Cis-hexadec-9-enoyl-[acyl-carrier protein] (n-C16:1) + KDO(2)-lipid IV(A) => Acyl carrier protein + KDO(2)-lipid IV(A) with palmitoleoyl | cytosol | - | WP_020336383.1 | -
Endotoxin Synthesis (myristoyl transferase) | KDO(2)-lipid IV(A) with palmitoleoyl + Myristoyl-ACP (n-C14:0ACP) => Acyl carrier protein + Cold adapted KDO(2)-lipid (A) | cytosol | - | WP_020335730.1 | -
Lipid (cold) A transport via ABC system (periplasm) | ATP [cytosol] + H2O [cytosol] + Cold adapted KDO(2)-lipid (A) [cytosol] => ADP [cytosol] + H+ [cytosol] + Phosphate [cytosol] + Cold adapted KDO(2)-lipid (A) [periplasm] | several | - | WP_014231288.1 | -
Cold lipid A transport via ABC system (periplasm to extracellular) | ATP [cytosol] + H2O [cytosol] + Cold adapted KDO(2)-lipid (A) [periplasm] => ADP [cytosol] + H+ [cytosol] + Phosphate [cytosol] + Cold adapted KDO(2)-lipid (A) [extracellular space] | several | - | (WP_014233052.1 and WP_014233077.1 and WP_014233078.1) or (WP_014233052.1 and WP_014233077.1 and WP_014233078.1 and WP_020334475.1) or (WP_014233052.1 and WP_014233077.1 and WP_014233078.1 and WP_020334475.1 and WP_020334487.1) | -
Rhamanosyl-N-acetylglucosamyl-undecaprenyl diphosphate O-acetyltransferase (LPS O16 antigen biosynthesis) | Acetyl-CoA + Rhamanosyl-N-acetylglucosamyl-undecaprenyl diphosphate => O-acetyl-rhamanosyl-N-acetylglucosamyl-undecaprenyl diphosphate + CoA | cytosol | - | - | -
Glucosyltransferase I (LPS O16 antigen biosynthesis) | O-acetyl-rhamanosyl-N-acetylglucosamyl-undecaprenyl diphosphate + UDPglucose => Glucosyl-O-acetyl-rhamanosyl-N-acetylglucosamyl-undecaprenyl diphosphate + H+ + UDP | cytosol | - | - | -
Galactofuranosyltransferase (LPS O16 antigen biosynthesis) | Glucosyl-O-acetyl-rhamanosyl-N-acetylglucosamyl-undecaprenyl diphosphate + UDP-D-galacto-1,4-furanose => Galactofuranosyl-glucosyl-O-acetyl-rhamanosyl-N-acetylglucosamyl-undecaprenyl diphosphate + H+ + UDP | cytosol | - | - | -
Glucosyltransferase II (LPS O16 antigen biosynthesis) | Galactofuranosyl-glucosyl-O-acetyl-rhamanosyl-N-acetylglucosamyl-undecaprenyl diphosphate + UDPglucose => H+ + O16 antigen undecaprenyl diphosphate + UDP | cytosol | - | - | -
O16 antigen (flippase, cytoplasm to periplasm) | O16 antigen undecaprenyl diphosphate [cytosol] => O16 antigen undecaprenyl diphosphate [periplasm] | several | - | WP_020335776.1 | -
O16 antigen polymerase (periplasm) | 2 O16 antigen undecaprenyl diphosphate => H+ + (O16 antigen)x2 undecaprenyl diphosphate + Undecaprenyl diphosphate | periplasm | - | - | -
O16 antigen polymerase (periplasm) | (O16 antigen)x2 undecaprenyl diphosphate + O16 antigen undecaprenyl diphosphate => H+ + (O16 antigen)x3 undecaprenyl diphosphate + Undecaprenyl diphosphate | periplasm | - | - | -
O16 antigen polymerase (periplasm) | (O16 antigen)x3 undecaprenyl diphosphate + O16 antigen undecaprenyl diphosphate => H+ + (O16 antigen)x4 undecaprenyl diphosphate + Undecaprenyl diphosphate | periplasm | - | - | -
Sedoheptulose 7-phosphate isomerase | Sedoheptulose 7-phosphate => D-Glycero-D-manno-heptose 7-phosphate | cytosol | 5.3.1.28 | WP_014230789.1 or WP_014232735.1 or WP_020335852.1 | -
D-glycero-D-manno-heptose 7-phosphate kinase | ATP + D-Glycero-D-manno-heptose 7-phosphate => ADP + D-Glycero-D-manno-heptose 1,7-bisphosphate + H+ | cytosol | - | WP_014230770.1 | -
D-glycero-D-manno-heptose 1,7-bisphosphate phosphatase | D-Glycero-D-manno-heptose 1,7-bisphosphate + H2O => D-Glycero-D-manno-heptose 1-phosphate + Phosphate | cytosol | - | WP_020333715.1 | -
D-glycero-D-manno-hepose 1-phosphate adenyltransferase | ATP + D-Glycero-D-manno-heptose 1-phosphate + H+ => ADP-D-glycero-D-manno-heptose + Diphosphate | cytosol | 2.7.7.70 | WP_014230770.1 | -
ADP-D-glycero-D-manno-heptose epimerase | ADP-D-glycero-D-manno-heptose => ADP-L-glycero-D-manno-heptose | cytosol | 5.1.3.20 | WP_020335731.1 | -
UDP-glucuronate C-4'' decarboxylase | NAD+ + UDP-D-glucuronate => CO2 + NADH + UDP-4-keto-pyranose | cytosol | 1.1.1.305 | - | -
UDP-4''-ketopentose:UDP-4-amino-4-deoxy-L-arabinose aminotransferase | L-Glutamate + UDP-4-keto-pyranose <=> 2-Oxoglutarate + Uridine 5''-diphospho-{beta}-4-deoxy-4-amino-L-arabinose | cytosol | 2.6.1.87 | WP_020335785.1 | -
Transport (cytoplasm to periplasm) | Undecaprenyl phosphate-4-amino-4-deoxy-L-arabinose [cytosol] => Undecaprenyl phosphate-4-amino-4-deoxy-L-arabinose [periplasm] | several | - | - | -